DUMP biosynthesis in Marchantia polymorpha

Class: Pyrimidine metabolism. Proteins placed by automatic annotation (unreviewed entries).

Sub-pathway: dUMP from dCTP (dUTP route)
Step 2 of 2: dUTP diphosphatase (EC 3.6.1.23). Genes: MARPO_0133s0010 (A0A2R6W7N0)
  dUTP + H2O = dUMP + diphosphate + H(+) [RHEA:10248]
